Regulation of seed size

Organism: Oryza australiensis
Source: Plant Reactome R-OAU-9035605

Inferred computationally, by protein orthology, from the curated rice pathway; names of forms and residue numbers follow that pathway's proteins.

Part of: Seed development
Contains the pathways:
- Brassinosteroid signaling
- Auxin signalling

Steps (the source gives no order):

1. Localization of GRF4
Homologues of GRF4 [cytosol] → Homologues of GRF4 [nucleoplasm]
Where:
  Homologues of GRF4 = any of AuLcomp112665_c0_seq1, AuLcomp112665_c0_seq2, AuLcomp112632_c0_seq1, AuLcomp112632_c0_seq2

2. Localization of SPL16
Homologues of SPL16 [cytosol] → Homologues of SPL16 [nucleoplasm]
Where:
  Homologues of SPL16 = any of AuLcomp91543_c0_seq1, AuLcomp91589_c0_seq1, AuLcomp91589_c0_seq2

Participating genes (sub-pathways included) (148): AuLcomp10054_c0_seq1, AuLcomp10056_c0_seq1, AuLcomp103304_c0_seq1, AuLcomp103304_c0_seq2, AuLcomp103842_c0_seq1, AuLcomp1039155_c0_seq1, AuLcomp112632_c0_seq1, AuLcomp112632_c0_seq2, AuLcomp112665_c0_seq1, AuLcomp112665_c0_seq2, AuLcomp125291_c0_seq1, AuLcomp125601_c0_seq1, AuLcomp12764_c0_seq1, AuLcomp12765_c0_seq1, AuLcomp131411_c0_seq1, AuLcomp138470_c0_seq1, AuLcomp138966_c0_seq1, AuLcomp14012_c0_seq1, AuLcomp14015_c0_seq1, AuLcomp14253_c0_seq1, AuLcomp14253_c0_seq2, AuLcomp14253_c0_seq3, AuLcomp14254_c0_seq1, AuLcomp14254_c0_seq2, AuLcomp14254_c0_seq3, AuLcomp14254_c0_seq4, AuLcomp14254_c0_seq5, AuLcomp14254_c0_seq6, AuLcomp142638_c0_seq1, AuLcomp142936_c0_seq1, AuLcomp1461_c0_seq1, AuLcomp1461_c0_seq2, AuLcomp14802_c0_seq1, AuLcomp14803_c0_seq1, AuLcomp15404_c0_seq1, AuLcomp15404_c0_seq2, AuLcomp15408_c0_seq1, AuLcomp16055_c0_seq1, AuLcomp18113_c0_seq1, AuLcomp18113_c0_seq2, AuLcomp18118_c0_seq1, AuLcomp195038_c0_seq1, AuLcomp195442_c0_seq1, AuLcomp19792_c0_seq1, AuLcomp19792_c0_seq2, AuLcomp19792_c0_seq3, AuLcomp19792_c0_seq4, AuLcomp19792_c0_seq5, AuLcomp19792_c0_seq6, AuLcomp20207_c0_seq1, AuLcomp20207_c0_seq2, AuLcomp20207_c0_seq3, AuLcomp20207_c0_seq4, AuLcomp20733_c0_seq1, AuLcomp20733_c0_seq2, AuLcomp20733_c0_seq3, AuLcomp20733_c0_seq4, AuLcomp20737_c1_seq1, AuLcomp20737_c1_seq2, AuLcomp20737_c1_seq3, AuLcomp20737_c1_seq4, AuLcomp20931_c0_seq1, AuLcomp20946_c0_seq1, AuLcomp210662_c0_seq1, AuLcomp2149_c0_seq3, AuLcomp21595_c0_seq1, AuLcomp21595_c0_seq2, AuLcomp22968_c0_seq1, AuLcomp2389_c0_seq3, AuLcomp2390_c0_seq3, AuLcomp282229_c0_seq1, AuLcomp284370_c0_seq1, AuLcomp29491_c0_seq1, AuLcomp29491_c0_seq2, AuLcomp32080_c0_seq1, AuLcomp32097_c0_seq1, AuLcomp322926_c0_seq1, AuLcomp322926_c0_seq2, AuLcomp323239_c0_seq1, AuLcomp3412_c0_seq1, AuLcomp34876_c0_seq1, AuLcomp34883_c0_seq1, AuLcomp35827_c0_seq1, AuLcomp35847_c0_seq1, AuLcomp36897_c0_seq1, AuLcomp36908_c0_seq1, AuLcomp37763_c0_seq1, AuLcomp38121_c0_seq1, AuLcomp38140_c0_seq1, AuLcomp41066_c0_seq1, AuLcomp42707_c0_seq1, AuLcomp42708_c0_seq1, AuLcomp45503_c0_seq1, AuLcomp45508_c0_seq1, AuLcomp46053_c1_seq1, AuLcomp46053_c1_seq2, AuLcomp47710_c0_seq1, AuLcomp47710_c0_seq2, AuLcomp47756_c0_seq1, AuLcomp47756_c0_seq2, AuLcomp48343_c0_seq1, AuLcomp48354_c0_seq1, AuLcomp506996_c0_seq1, AuLcomp51354_c0_seq1, AuLcomp51383_c0_seq1, AuLcomp54964_c0_seq1, AuLcomp54964_c0_seq2, AuLcomp54964_c0_seq3, AuLcomp54964_c0_seq4, AuLcomp54964_c0_seq5, AuLcomp54974_c0_seq1, AuLcomp54974_c0_seq2, AuLcomp54974_c0_seq3, AuLcomp54974_c0_seq4, AuLcomp54974_c0_seq5, AuLcomp55714_c0_seq1, AuLcomp55714_c0_seq2, AuLcomp55714_c0_seq3, AuLcomp55714_c0_seq4, AuLcomp55734_c0_seq1, AuLcomp55734_c0_seq2, AuLcomp55734_c0_seq3, AuLcomp55734_c0_seq4, AuLcomp60081_c0_seq1, AuLcomp60081_c0_seq2, AuLcomp60093_c0_seq1, AuLcomp60093_c0_seq2, AuLcomp601_c0_seq1, AuLcomp67316_c0_seq1, AuLcomp67508_c0_seq1, AuLcomp67619_c0_seq1, AuLcomp7150_c0_seq1, AuLcomp71519_c0_seq1, AuLcomp7153_c0_seq1, AuLcomp71547_c0_seq1, AuLcomp73982_c0_seq4, AuLcomp73982_c0_seq5, AuLcomp74018_c0_seq4, AuLcomp74018_c0_seq5, AuLcomp8764_c1_seq1, AuLcomp8765_c0_seq1, AuLcomp90154_c0_seq1, AuLcomp90199_c0_seq1, AuLcomp91543_c0_seq1, AuLcomp91589_c0_seq1, AuLcomp91589_c0_seq2, AuLcomp9677_c0_seq1, AuLcomp9678_c0_seq1